Pancreatic secretion - Camelus bactrianus (Bactrian camel)
KEGG pathway cbai04972
Organism: Camelus bactrianus (Bactrian camel) (Eukaryotes > Animals > Mammals > Artiodactyla)
Genes are placed on KEGG's reference pathway by orthology. The organism may not use every step.
Class: Organismal Systems > Digestive system

## Interactions and regulation (reference wiring, genes placed by orthology)
Acetylcholine activates CHRM3.
CHRM3 activates GNAQ.
GNAQ activates PLCB3 group (PLCB3, PLCB2, PLCB4, PLCB1).
PLCB3 group activates Diacylglycerol and D-myo-Inositol 1,4,5-trisphosphate.
Diacylglycerol activates PRKCA/PRKCB/PRKCG.
D-myo-Inositol 1,4,5-trisphosphate activates ITPR1/ITPR2/ITPR3.
CCK is linked to CCKAR (relation type not given).
CCKAR activates GNAQ.
CCKAR indirectly activates CD38/BST1.
CD38/BST1 activates Cyclic ADP-ribose and Nicotinic acid adenine dinucleotide phosphate.
Cyclic ADP-ribose activates RYR2.
Nicotinic acid adenine dinucleotide phosphate activates TPCN2.
Calcium cation acts indirectly on KCNQ1.
Calcium cation activates CLCA1 group (CLCA1, CLCA2, CLCA4, 105075470 [CLCA3_4]) and KCNMA1.
Calcium cation activates RYR2.
SCTR activates GNAS/105071802 [GNAS].
GNAS/105071802 [GNAS] activates ADCY1 group (ADCY1, ADCY2, ADCY3, ADCY4, ADCY5, ADCY6, ADCY7, ADCY8, ADCY9).
ADCY1 group activates 3',5'-Cyclic AMP.
3',5'-Cyclic AMP indirectly activates KCNMA1 and CFTR.

## Genes
PLA2G3 (105066096): group 3 secretory phospholipase A2 [K01047; EC 3.1.1.4]
PLA2G12A (105067954): group XIIA secretory phospholipase A2 [K01047; EC 3.1.1.4]
PLA2G2C (105070897): putative inactive group IIC secretory phospholipase A2 [K01047; EC 3.1.1.4]
PLA2G2D (105070898): group IID secretory phospholipase A2 [K01047; EC 3.1.1.4]
PLA2G5 (105070899): calcium-dependent phospholipase A2 [K01047; EC 3.1.1.4]
PLA2G2A (105070900): phospholipase A2, membrane associated [K01047; EC 3.1.1.4]
PLA2G2E (105070902): group IIE secretory phospholipase A2 [K01047; EC 3.1.1.4]
PLA2G2F (105071127): LOW QUALITY PROTEIN: group IIF secretory phospholipase A2 [K01047; EC 3.1.1.4]
105073775: group 10 secretory phospholipase A2-like [K01047; EC 3.1.1.4]
PLA2G12B (105075380): group XIIB secretory phospholipase A2-like protein isoform X1 [K01047; EC 3.1.1.4]
PLA2G1B (105080565): phospholipase A2 [K01047; EC 3.1.1.4]
105065368: pancreatic alpha-amylase [K01176; EC 3.2.1.1]
CD38 (105083239): ADP-ribosyl cyclase/cyclic ADP-ribose hydrolase 1 [K01242; EC 3.2.2.6, 2.4.99.20]
CPB1 (105081274): carboxypeptidase B [K01291; EC 3.4.17.2]
CPA2 (105063207): LOW QUALITY PROTEIN: carboxypeptidase A2 [K01298; EC 3.4.17.15]
CPB2 (105066131): carboxypeptidase B2 isoform X1 [K01300; EC 3.4.17.20]
105078637: chymotrypsinogen B [K01310; EC 3.4.21.1]
105078642: chymotrypsinogen A [K01310; EC 3.4.21.1]
105079785: chymotrypsinogen B-like [K01310; EC 3.4.21.1]
105063001: cationic trypsin [K01312; EC 3.4.21.4]
105063002: cationic trypsin [K01312; EC 3.4.21.4]
PRSS2 (105070667): anionic trypsin [K01312; EC 3.4.21.4]
105082500: cationic trypsin-like [K01312; EC 3.4.21.4]
CELA3B (105070878): chymotrypsin-like elastase family member 3B [K01345; EC 3.4.21.70]
CELA2A (105070946): chymotrypsin-like elastase family member 2A [K01346; EC 3.4.21.71]
ATP1A3 (105062463): sodium/potassium-transporting ATPase subunit alpha-3 isoform X1 [K01539; EC 7.2.2.13]
105069515: sodium/potassium-transporting ATPase subunit alpha-2 isoform X1 [K01539; EC 7.2.2.13]
105069516: sodium/potassium-transporting ATPase subunit alpha-4 [K01539; EC 7.2.2.13]
ATP1A1 (105079466): sodium/potassium-transporting ATPase subunit alpha-1 [K01539; EC 7.2.2.13]
ATP1B3 (105066824): sodium/potassium-transporting ATPase subunit beta-3 [K01540]
ATP1B1 (105068071): sodium/potassium-transporting ATPase subunit beta-1 [K01540]
ATP1B4 (105075952): protein ATP1B4 isoform X1 [K01540]
ATP1B2 (105077514): sodium/potassium-transporting ATPase subunit beta-2 [K01540]
PRKCA (105063941): protein kinase C alpha type [K02677; EC 2.7.11.13]
CHRM3 (105075650): muscarinic acetylcholine receptor M3 [K04131]
CCKAR (105075280): cholecystokinin A receptor [K04194]
RAP1A (105063692): ras-related protein Rap-1A [K04353]
RAC1 (105077365): ras-related C3 botulinum toxin substrate 1 [K04392]
RHOA (105080261): transforming protein RhoA [K04513]
SCTR (105068891): secretin receptor [K04588]
105071802: guanine nucleotide-binding protein G(s) subunit alpha [K04632]
GNAS (105071803): neuroendocrine secretory protein 55 [K04632]
GNAQ (105067298): guanine nucleotide-binding protein G(q) subunit alpha [K04634]
KCNQ1 (105070382): potassium voltage-gated channel subfamily KQT member 1 [K04926]
KCNMA1 (105075342): calcium-activated potassium channel subunit alpha-1 isoform X1 [K04936]
ITPR1 (105074761): LOW QUALITY PROTEIN: inositol 1,4,5-trisphosphate receptor type 1 [K04958]
ITPR2 (105062304): inositol 1,4,5-trisphosphate receptor type 2 isoform X1 [K04959]
ITPR3 (105064212): inositol 1,4,5-trisphosphate receptor type 3 [K04960]
RYR2 (105075121): ryanodine receptor 2 [K04962]
TRPC1 (105066815): short transient receptor potential channel 1 isoform X1 [K04964]
CLCA1 (105075472): calcium-activated chloride channel regulator 1 [K05027]
CLCA2 (105075473): calcium-activated chloride channel regulator 2 [K05028]
CLCA4 (105075469): calcium-activated chloride channel regulator 3/4 [K05030]
105075470: calcium-activated chloride channel regulator 3/4 [K05030]
CFTR (105063144): cystic fibrosis transmembrane conductance regulator [K05031; EC 5.6.1.6]
CCK (105061766): cholecystokinin [K05226]
SLC9A1 (105063448): sodium/hydrogen exchanger 1 [K05742]
ATP2B1 (105067005): plasma membrane calcium-transporting ATPase 1 [K05850; EC 7.2.2.10]
ATP2B2 (105067459): plasma membrane calcium-transporting ATPase 2 [K05850; EC 7.2.2.10]
ATP2B4 (105074573): plasma membrane calcium-transporting ATPase 4 [K05850; EC 7.2.2.10]
ATP2B3 (105076090): LOW QUALITY PROTEIN: plasma membrane calcium-transporting ATPase 3 [K05850; EC 7.2.2.10]
ATP2A2 (105080703): sarcoplasmic/endoplasmic reticulum calcium ATPase 2 [K05853; EC 7.2.2.10]
ATP2A3 (105080845): sarcoplasmic/endoplasmic reticulum calcium ATPase 3 [K05853; EC 7.2.2.10]
ATP2A1 (105082851): sarcoplasmic/endoplasmic reticulum calcium ATPase 1 isoform X1 [K05853; EC 7.2.2.10]
PLCB3 (105070632): 1-phosphatidylinositol 4,5-bisphosphate phosphodiesterase beta-3 [K05858; EC 3.1.4.11]
PLCB2 (105077045): 1-phosphatidylinositol 4,5-bisphosphate phosphodiesterase beta-2 [K05858; EC 3.1.4.11]
PLCB4 (105082996): 1-phosphatidylinositol 4,5-bisphosphate phosphodiesterase beta-4 [K05858; EC 3.1.4.11]
PLCB1 (105082997): 1-phosphatidylinositol 4,5-bisphosphate phosphodiesterase beta-1 isoform X1 [K05858; EC 3.1.4.11]
RAP1B (105081341): ras-related protein Rap-1b [K07836]
RAB3D (105078327): ras-related protein Rab-3D [K07884]
RAB27B (105073934): ras-related protein Rab-27B [K07886]
RAB8A (105082521): ras-related protein Rab-8A [K07901]
RAB11A (105069393): LOW QUALITY PROTEIN: ras-related protein Rab-11A [K07904]
ADCY1 (105080525): adenylate cyclase type 1 [K08041; EC 4.6.1.1]
ADCY2 (105081234): adenylate cyclase type 2 [K08042; EC 4.6.1.1]
ADCY3 (105063873): adenylate cyclase type 3 isoform X1 [K08043; EC 4.6.1.1]
ADCY4 (105068818): adenylate cyclase type 4 [K08044; EC 4.6.1.1]
ADCY5 (105081635): adenylate cyclase type 5 [K08045; EC 4.6.1.1]
ADCY6 (105076187): adenylate cyclase type 6 [K08046; EC 4.6.1.1]
ADCY7 (105074271): adenylate cyclase type 7 isoform X1 [K08047; EC 4.6.1.1]
ADCY8 (105082946): adenylate cyclase type 8 [K08048; EC 4.6.1.1]
ADCY9 (105064797): adenylate cyclase type 9 [K08049; EC 4.6.1.1]
CPA1 (105063079): carboxypeptidase A1 [K08779; EC 3.4.17.1]
CPA3 (105081269): LOW QUALITY PROTEIN: mast cell carboxypeptidase A [K08780; EC 3.4.17.1]
CTRL (105074892): chymotrypsin-like protease [K09632; EC 3.4.21.-]
SLC12A2 (105082082): solute carrier family 12 member 2 [K10951]
CEL (105069724): bile salt-activated lipase [K12298; EC 3.1.1.3, 3.1.1.13]
SLC4A4 (105080396): electrogenic sodium bicarbonate cotransporter 1 isoform X1 [K13575]
SLC4A2 (105067014): anion exchange protein 2 [K13855]
PNLIP (105080756): pancreatic triacylglycerol lipase isoform X1 [K14073; EC 3.1.1.3]
105080812: LOW QUALITY PROTEIN: inactive pancreatic lipase-related protein 1-like [K14074; EC 3.1.1.3]
PNLIPRP2 (105080757): pancreatic lipase-related protein 2 [K14075; EC 3.1.1.3]
TPCN2 (105070366): two pore calcium channel protein 2 [K14077]
SLC26A3 (105063020): chloride anion exchanger [K14078]
BST1 (105083238): ADP-ribosyl cyclase/cyclic ADP-ribose hydrolase 2 isoform X1 [K18152; EC 3.2.2.6, 2.4.99.20]
CA2 (105066579): carbonic anhydrase 2 [K18245; EC 4.2.1.1]
PRKCB (105073669): LOW QUALITY PROTEIN: protein kinase C beta type [K19662; EC 2.7.11.13]
PRKCG (105074322): protein kinase C gamma type [K19663; EC 2.7.11.13]
